Selenocompound metabolism - Methanopyrus kandleri
KEGG pathway mka00450
Organism: Methanopyrus kandleri (Prokaryotes > Archaea > Methanobacteriota > Methanopyrus)
Genes are placed on KEGG's reference pathway by orthology. The organism may not use every step.
Class: Metabolism > Metabolism of other amino acids

Reactions
* Hydrogen selenide => Selenophosphoric acid. ATP + Hydrogen selenide + H2O <=> AMP + Selenophosphoric acid + Orthophosphate (R03595, EC 2.7.9.3). Catalysed by selenide, water dikinase: selD (MK1369).
* L-Seryl-tRNA(Sec) + Selenophosphoric acid => L-Selenocysteinyl-tRNA(Sec). L-Seryl-tRNA(Sec) + Selenophosphoric acid <=> L-Selenocysteinyl-tRNA(Sec) + Orthophosphate (R08219, EC 2.9.1.1). Catalysed by L-seryl-tRNA(Ser) seleniumtransferase: selA (MK0620).
* O-Phosphoseryl-tRNA(Sec) + Selenophosphoric acid => L-Selenocysteinyl-tRNA(Sec). O-Phosphoseryl-tRNA(Sec) + Selenophosphoric acid + H2O <=> L-Selenocysteinyl-tRNA(Sec) + 2 Orthophosphate (R08224, EC 2.9.1.2). Catalysed by O-phospho-L-seryl-tRNASec:L-selenocysteinyl-tRNA synthase: MK0672.
* Selenohomocysteine => L-Selenomethionine. Selenohomocysteine + 5-Methyltetrahydropteroyltri-L-glutamate <=> L-Selenomethionine + Tetrahydropteroyltri-L-glutamate (R09365, EC 2.1.1.14). Catalysed by 5-methyltetrahydropteroyltriglutamate--homocysteine methyltransferase: metE (MK0667).
* L-Selenomethionine => Selenomethionyl-tRNA(Met). ATP + L-Selenomethionine + tRNA(Met) <=> AMP + Diphosphate + Selenomethionyl-tRNA(Met) (R04773, EC 6.1.1.10). Catalysed by methionyl-tRNA synthetase: metG (MK0850).
* Selenite => Hydrogen selenide. Hydrogen selenide + 3 NADP+ + 3 H2O <=> Selenite + 3 NADPH + 5 H+ (R03596, EC 1.8.1.9). Catalysed by thioredoxin reductase (NADPH): trxB (MK1561).
* L-Seryl-tRNA(Sec) => O-Phosphoseryl-tRNA(Sec). L-Seryl-tRNA(Sec) + ATP <=> O-Phosphoseryl-tRNA(Sec) + ADP (R08223, EC 2.7.1.164). Catalysed by O-phosphoseryl-tRNA(Sec) kinase: MK1679.
* Methylselenic acid => Methaneselenol. 2 NADPH + 2 H+ + Methylselenic acid <=> 2 NADP+ + 2 H2O + Methaneselenol (R09372, EC 1.8.1.9). Catalysed by thioredoxin reductase (NADPH): trxB.
